# Vitamin B6 metabolism - Bacillus subtilis subsp. subtilis 168
KEGG pathway bsu00750
Organism: Bacillus subtilis subsp. subtilis 168 (Prokaryotes > Bacteria > Bacilli > Bacillus)
Class: Metabolism > Metabolism of cofactors and vitamins

Reactions:
  2-Oxo-3-hydroxy-4-phosphobutanoate <=> O-Phospho-4-hydroxy-L-threonine. O-Phospho-4-hydroxy-L-threonine + 2-Oxoglutarate <=> 2-Oxo-3-hydroxy-4-phosphobutanoate + L-Glutamate (R05085, EC 2.6.1.52). Catalysed by phosphoserine aminotransferase: serC (BSU10020).
  D-Ribose 5-phosphate + D-Glyceraldehyde 3-phosphate + L-Glutamine => Pyridoxal phosphate. D-Ribose 5-phosphate + D-Glyceraldehyde 3-phosphate + L-Glutamine <=> Pyridoxal phosphate + L-Glutamate + 3 H2O + Orthophosphate (R10089, EC 4.3.3.6). Catalysed by pyridoxal 5'-phosphate synthase pdxS subunit: yaaD (BSU00110); pyridoxal 5'-phosphate synthase pdxT subunit: yaaE (BSU00120).
  O-Phospho-4-hydroxy-L-threonine => 4-Hydroxy-L-threonine. O-Phospho-4-hydroxy-L-threonine + H2O <=> 4-Hydroxy-L-threonine + Orthophosphate (R05086, EC 4.2.3.1). Catalysed by threonine synthase: thrC (BSU32250).
  Pyridoxal => Pyridoxal phosphate. ATP + Pyridoxal <=> ADP + Pyridoxal phosphate (R00174, EC 2.7.1.35). Catalysed by pyridoxine kinase: thiD (BSU38020).
  Pyridoxine => Pyridoxine phosphate. ATP + Pyridoxine <=> ADP + Pyridoxine phosphate (R01909, EC 2.7.1.35). Catalysed by pyridoxine kinase: thiD.
  Pyridoxamine => Pyridoxamine phosphate. ATP + Pyridoxamine <=> ADP + Pyridoxamine phosphate (R02493, EC 2.7.1.35). Catalysed by pyridoxine kinase: thiD.

Compounds on the reference map, across all species:
Pyridoxal phosphate; L-Glutamine; D-Ribose 5-phosphate; D-Glyceraldehyde 3-phosphate; Succinate semialdehyde; Pyridoxal; Glycolaldehyde; D-Erythrose 4-phosphate; Pyridoxine; Pyridoxamine; Pyridoxine phosphate; Pyridoxamine phosphate; 4-Pyridoxate; 4-Pyridoxolactone; 2-(Acetamidomethylene)succinate; 3-Hydroxy-2-methylpyridine-5-carboxylate; 4-Phospho-D-erythronate; 2-(Hydroxymethyl)-4-oxobutanoate; 3-Hydroxy-2-methylpyridine-4,5-dicarboxylate; 2-(Hydroxymethyl)-3-(acetamidomethylene)succinate; 3-Hydroxy-4-hydroxymethyl-2-methylpyridine-5-carboxylate; 2-Methyl-3-hydroxy-5-formylpyridine-4-carboxylate; Isopyridoxal; 5-Pyridoxolactone; 2-Oxo-3-hydroxy-4-phosphobutanoate; O-Phospho-4-hydroxy-L-threonine; 4-Hydroxy-L-threonine; 2-Amino-3-oxo-4-phosphonooxybutyrate; 3-Amino-2-oxopropyl phosphate

Modules complete in this genome:
  Pyridoxal phosphate biosynthesis, R5P + glyceraldehyde-3P + glutamine => pyridoxal-P (M00916)

Related pathways:
  Glycolysis / Gluconeogenesis; Pentose phosphate pathway; Glyoxylate and dicarboxylate metabolism; Butanoate metabolism; Thiamine metabolism

References:
  Tazoe M et al. Biosynthesis of vitamin B(6) in rhizobium. J Biol Chem 275:11300-5 (2000) doi:10.1074/jbc.275.15.11300
  Yang Y et al. Involvement of the gapA- and epd (gapB)-encoded dehydrogenases in pyridoxal 5'-phosphate coenzyme biosynthesis in Escherichia coli K-12. J Bacteriol 180:4294-9 (1998) PMID:9696782
  Yeh JI et al. Multistate binding in pyridoxine 5'-phosphate synthase: 1.96 A crystal structure in complex with 1-deoxy-D-xylulose phosphate. Biochemistry 41:11649-57 (2002) doi:10.1021/bi026292t
  Laber B et al. Vitamin B6 biosynthesis: formation of pyridoxine 5'-phosphate from 4-(phosphohydroxy)-L-threonine and 1-deoxy-D-xylulose-5-phosphate by PdxA and PdxJ protein. FEBS Lett 449:45-8 (1999) doi:10.1016/S0014-5793(99)00393-2
  Tambasco-Studart M et al. Vitamin B6 biosynthesis in higher plants. Proc Natl Acad Sci U S A 102:13687-92 (2005) doi:10.1073/pnas.0506228102
  Nagase T et al. The mll6786 gene encodes a repressor protein controlling the degradation pathway for vitamin B6 in Mesorhizobium loti. FEMS Microbiol Lett 329:116-22 (2012) doi:10.1111/j.1574-6968.2012.02510.x
